Galactose metabolism - Paracoccus ferrooxidans
KEGG pathway pfeo00052
Organism: Paracoccus ferrooxidans (Prokaryotes > Bacteria > Alphaproteobacteria > Paracoccus)
The steps and any description are KEGG's general ones. This genome's genes are matched to them by orthology.
Class: Metabolism > Carbohydrate metabolism

## UDP-Galf biosynthesis, UDP-Glc => UDP-Galf (module M01004, complete in this genome)
Step 1: UDP-glucose <=> UDP-alpha-D-galactose (R00291, EC 5.1.3.2). Catalysed by UDP-glucose 4-epimerase: galE (E3U26_05910), E3U26_10290.
Step 2: UDP-alpha-D-galactose <=> UDP-alpha-D-galactofuranose (R00505, EC 5.4.99.9). Catalysed by UDP-galactopyranose mutase: E3U26_13520.

## Further reactions
* D-Galactose <=> alpha-D-Galactose (R10619, EC 5.1.3.3). Catalysed by aldose 1-epimerase: E3U26_08710.
* 2-Dehydro-3-deoxy-D-galactonate => 2-Dehydro-3-deoxy-6-phospho-D-galactonate. ATP + 2-Dehydro-3-deoxy-D-galactonate <=> ADP + 2-Dehydro-3-deoxy-6-phospho-D-galactonate (R03387, EC 2.7.1.58). Catalysed by 2-dehydro-3-deoxygalactonokinase: E3U26_08725.
* 2-Dehydro-3-deoxy-6-phospho-D-galactonate => D-Glyceraldehyde 3-phosphate. 2-Dehydro-3-deoxy-6-phospho-D-galactonate <=> Pyruvate + D-Glyceraldehyde 3-phosphate (R01064, EC 4.1.2.21). Catalysed by 2-dehydro-3-deoxyphosphogalactonate aldolase: E3U26_08720.
* Galactitol => D-Tagatose. Galactitol + NAD+ <=> D-Tagatose + NADH + H+ (R02928, EC 1.1.1.16). Catalysed by galactitol 2-dehydrogenase / sorbitol dehydrogenase: E3U26_15995.
* D-Tagatose <=> D-Tagatose 6-phosphate. ATP + D-Tagatose <=> ADP + D-Tagatose 6-phosphate (R02927, EC 2.7.1.101). Catalysed by tagatose kinase: E3U26_16030.
* D-Tagatose 6-phosphate <=> D-Tagatose 1,6-bisphosphate. D-Tagatose 6-phosphate + ATP <=> D-Tagatose 1,6-bisphosphate + ADP (R03236, EC 2.7.1.11). Catalysed by 6-phosphofructokinase 2: E3U26_11945.
* D-Tagatose 6-phosphate <=> D-Tagatose 1,6-bisphosphate. CTP + D-Tagatose 6-phosphate <=> CDP + D-Tagatose 1,6-bisphosphate (R03237, EC 2.7.1.11). Catalysed by 6-phosphofructokinase 2: E3U26_11945.
* D-Tagatose 6-phosphate <=> D-Tagatose 1,6-bisphosphate. UTP + D-Tagatose 6-phosphate <=> UDP + D-Tagatose 1,6-bisphosphate (R03238, EC 2.7.1.11). Catalysed by 6-phosphofructokinase 2: E3U26_11945.
* D-Tagatose 6-phosphate <=> D-Tagatose 1,6-bisphosphate. ITP + D-Tagatose 6-phosphate <=> IDP + D-Tagatose 1,6-bisphosphate (R03239, EC 2.7.1.11). Catalysed by 6-phosphofructokinase 2: E3U26_11945.
* D-Tagatose 6-phosphate <=> D-Fructose 6-phosphate (R11623, EC 5.1.3.40). Catalysed by D-tagatose 6-phosphate 4-epimerase: E3U26_16025.
* D-Galactose => D-Galactono-1,4-lactone. D-Galactose + NAD+ <=> D-Galactono-1,4-lactone + NADH + H+ (R01094, EC 1.1.1.48). Catalysed by D-galactose 1-dehydrogenase: E3U26_22730.
* D-Galactose => D-Galactono-1,4-lactone. D-Galactose + NADP+ <=> D-Galactono-1,4-lactone + NADPH + H+ (R01097, EC 1.1.1.48). Catalysed by D-galactose 1-dehydrogenase: E3U26_22730.
* alpha-D-Glucose <=> alpha-D-Glucose 6-phosphate. ATP + alpha-D-Glucose <=> ADP + alpha-D-Glucose 6-phosphate (R01786, EC 2.7.1.2). Catalysed by glucokinase: E3U26_09050.
* D-Glucose 1-phosphate <=> UDP-glucose. UTP + D-Glucose 1-phosphate <=> Diphosphate + UDP-glucose (R00289, EC 2.7.7.9). Catalysed by UTP--glucose-1-phosphate uridylyltransferase: E3U26_05915.
* D-Glucose 1-phosphate <=> alpha-D-Glucose 6-phosphate (R00959, EC 5.4.2.2). Catalysed by phosphoglucomutase: E3U26_23080.

## Modules complete in this genome
* UDP-Galf biosynthesis, UDP-Glc => UDP-Galf (M01004)
